Betaine biosynthesis via choline pathway in Aspergillus turcosus

Class: Amine and polyamine biosynthesis. Proteins placed by automatic annotation (unreviewed entries).

Sub-pathway: betaine aldehyde from choline (monooxygenase route)
Step 1 of 1: choline monooxygenase (EC 1.14.15.7). Genes: CFD26_102494 (A0A421CUC1), CFD26_101790 (A0A421D1I8)
  choline + 2 reduced [2Fe-2S]-[ferredoxin] + O2 + 2 H(+) = betaine aldehyde hydrate + 2 oxidized [2Fe-2S]-[ferredoxin] + H2O [RHEA:17769]
